L-phenylalanine biosynthesis in Hymenobacter aquaticus

Class: Amino-acid biosynthesis. Proteins placed by automatic annotation (unreviewed entries).

Sub-pathway: phenylpyruvate from prephenate
Step 1 of 1: prephenate dehydratase (EC 4.2.1.51). Genes: E5K00_13310 (A0A4Z0PVG6)
  prephenate + H(+) = 3-phenylpyruvate + CO2 + H2O [RHEA:21648]
